Pathway: Phenylalanine, tyrosine and tryptophan biosynthesis - Budorcas taxicolor (takin)
KEGG pathway btax00400
Organism: Budorcas taxicolor (takin) (Eukaryotes > Animals > Mammals > Artiodactyla)
The steps and any description are KEGG's general ones. This genome's genes are matched to them by orthology.
Class: Metabolism > Amino acid metabolism

## Reactions
* Phenylpyruvate <=> L-Phenylalanine. L-Phenylalanine + 2-Oxoglutarate <=> Phenylpyruvate + L-Glutamate (R00694, EC 2.6.1.1, 2.6.1.5). Catalysed by tyrosine aminotransferase: TAT (128063671); aspartate aminotransferase, cytoplasmic: GOT1 (128067694), GOT1L1 (128068394); aspartate aminotransferase, mitochondrial: GOT2 (128063114).
* 3-(4-Hydroxyphenyl)pyruvate <=> L-Tyrosine. L-Tyrosine + 2-Oxoglutarate <=> 3-(4-Hydroxyphenyl)pyruvate + L-Glutamate (R00734, EC 2.6.1.1, 2.6.1.5). Catalysed by tyrosine aminotransferase: TAT; aspartate aminotransferase, cytoplasmic: GOT1, GOT1L1; aspartate aminotransferase, mitochondrial: GOT2.
* L-Phenylalanine => Phenylpyruvate. L-Phenylalanine + H2O + Oxygen <=> Phenylpyruvate + Ammonia + Hydrogen peroxide (R00689, EC 1.4.3.2). Catalysed by L-amino-acid oxidase: 128045761, 128051007, 128062953.
* L-Phenylalanine => L-Tyrosine. Tetrahydrobiopterin + L-Phenylalanine + Oxygen <=> Dihydrobiopterin + L-Tyrosine + H2O (R01795, EC 1.14.16.1). Catalysed by phenylalanine-4-hydroxylase: PAH (128048573).
* L-Tyrosine => 3-(4-Hydroxyphenyl)pyruvate. L-Tyrosine + H2O + Oxygen <=> 3-(4-Hydroxyphenyl)pyruvate + Ammonia + Hydrogen peroxide (R00729, EC 1.4.3.2). Catalysed by L-amino-acid oxidase: 128045761, 128051007, 128062953.
